A KEGG organism pathway
Organism: Planctopirus limnophila (Prokaryotes > Bacteria > Planctomycetota > Planctopirus)
The steps and any description are KEGG's general ones. This genome's genes are matched to them by orthology.

## Reactions
  Phosphatidate => CDP-diacylglycerol. CTP + Phosphatidate <=> Diphosphate + CDP-diacylglycerol (R01799, EC 2.7.7.41). Catalysed by phosphatidate cytidylyltransferase: Plim_0720, Plim_3315.
  1,2-Diacyl-sn-glycerol => Phosphatidate. ATP + 1,2-Diacyl-sn-glycerol <=> ADP + Phosphatidate (R02240, EC 2.7.1.107). Catalysed by diacylglycerol kinase (ATP): Plim_2911.
  1,2-Diacyl-sn-glycerol => Diacylglycerylhomoserine. 1,2-Diacyl-sn-glycerol + S-Adenosyl-L-methionine <=> Diacylglycerylhomoserine + 5'-Methylthioadenosine (R09072). Catalysed by S-adenosylmethionine-diacylglycerol 3-amino-3-carboxypropyl transferase: Plim_0043.
  Diacylglycerylhomoserine => Diacylglyceryl-N,N,N-trimethylhomoserine. Diacylglycerylhomoserine + 3 S-Adenosyl-L-methionine <=> Diacylglyceryl-N,N,N-trimethylhomoserine + 3 S-Adenosyl-L-homocysteine (R09073). Catalysed by S-adenosylmethionine-diacylgycerolhomoserine-N-methlytransferase: Plim_4002.
  sn-Glycero-3-phosphocholine => sn-Glycerol 3-phosphate + Choline. sn-Glycero-3-phosphocholine + H2O <=> Choline + sn-Glycerol 3-phosphate (R01030, EC 3.1.4.46). Catalysed by glycerophosphoryl diester phosphodiesterase: Plim_3666.
  sn-Glycerol 3-phosphate <=> Glycerone phosphate. sn-Glycerol 3-phosphate + NAD+ <=> Glycerone phosphate + NADH + H+ (R00842, EC 1.1.1.94). Catalysed by glycerol-3-phosphate dehydrogenase (NAD(P)+): Plim_1353.
  1-Acyl-sn-glycerol 3-phosphate => Phosphatidate. Phosphatidate + CoA <=> 1-Acyl-sn-glycerol 3-phosphate + Acyl-CoA (R02241, EC 2.3.1.51). Catalysed by 1-acyl-sn-glycerol-3-phosphate acyltransferase: Plim_3130.
  Glycerone phosphate => sn-Glycerol 1-phosphate. sn-Glycerol 1-phosphate + NAD+ <=> Glycerone phosphate + NADH + H+ (R05679, EC 1.1.1.261). Catalysed by glycerol-1-phosphate dehydrogenase [NAD(P)+]: Plim_1578.
  Glycerone phosphate => sn-Glycerol 1-phosphate. sn-Glycerol 1-phosphate + NADP+ <=> Glycerone phosphate + NADPH + H+ (R05680, EC 1.1.1.261). Catalysed by glycerol-1-phosphate dehydrogenase [NAD(P)+]: Plim_1578.
  sn-Glycerol 3-phosphate <=> Glycerone phosphate. sn-Glycerol 3-phosphate + NADP+ <=> Glycerone phosphate + NADPH + H+ (R00844, EC 1.1.1.94). Catalysed by glycerol-3-phosphate dehydrogenase (NAD(P)+): Plim_1353.
  sn-Glycerol 3-phosphate => 1-Acyl-sn-glycerol 3-phosphate. Acyl phosphate + sn-Glycerol 3-phosphate <=> 1-Acyl-sn-glycerol 3-phosphate + Orthophosphate (R12241, EC 2.3.1.275). Catalysed by acyl phosphate:glycerol-3-phosphate acyltransferase: Plim_0829.
  Ethanolamine <=> Acetaldehyde. Ethanolamine <=> Acetaldehyde + Ammonia (R00749, EC 4.3.1.7). Catalysed by ethanolamine ammonia-lyase large subunit: Plim_1783; ethanolamine ammonia-lyase small subunit: Plim_1784.
  sn-Glycero-3-phosphoethanolamine => Ethanolamine + sn-Glycerol 3-phosphate. sn-Glycero-3-phosphoethanolamine + H2O <=> Ethanolamine + sn-Glycerol 3-phosphate (R01470, EC 3.1.4.46). Catalysed by glycerophosphoryl diester phosphodiesterase: Plim_3666.
  2-Acyl-sn-glycero-3-phosphoethanolamine => Phosphatidylethanolamine. Acyl-[acyl-carrier protein] + 2-Acyl-sn-glycero-3-phosphoethanolamine <=> Acyl-carrier protein + Phosphatidylethanolamine (R04864, EC 2.3.1.40). Catalysed by acyl-[acyl-carrier-protein]-phospholipid O-acyltransferase / long-chain-fatty-acid--[acyl-carrier-protein] ligase: Plim_2369.
  CDP-diacylglycerol => Phosphatidylglycerophosphate. CDP-diacylglycerol + sn-Glycerol 3-phosphate <=> CMP + Phosphatidylglycerophosphate (R01801, EC 2.7.8.5). Catalysed by CDP-diacylglycerol---glycerol-3-phosphate 3-phosphatidyltransferase: Plim_1537.
  Phosphatidylglycerol => Cardiolipin. 2 Phosphatidylglycerol <=> Cardiolipin + Glycerol (R07390, EC 2.7.8.-). Catalysed by cardiolipin synthase A/B: Plim_0446.

This pathway is Glycerophospholipid metabolism - Planctopirus limnophila.
KEGG pathway plm00564
Class: Metabolism > Lipid metabolism
